Murein Recycling in Sphaerochaeta coccoides DSM 17374
Subsystem of EMBL GEMs Sphaerochaeta coccoides DSM 17374, a genome-scale metabolic model of Sphaerochaeta coccoides DSM 17374. It holds 23 reactions and 9 genes.
The model file names no subsystems; reactions are grouped by the subsystem or pathway that their identifiers have in BiGG, VMH, KEGG or MetaCyc, so a group may be only a fragment of its pathway.

1. Murein D,D-endopeptidase (murein3px4p) (periplasm) (MDDEP2pp)
   H2O + Two disacharide linked murein units, tripeptide crosslinked tetrapeptide (A2pm->D-ala) (middle of chain) -> Two linked disacharide tetrapeptide and tripeptide murein units (uncrosslinked, middle of chain)  (periplasm)

2. Murein lytic transglycosylase (murein4p3p) (periplasm) (MLTGY2pp)
   Two linked disacharide tetrapeptide and tripeptide murein units (uncrosslinked, middle of chain) -> N-Acetyl-D-glucosamine(anhydrous)N-Acetylmuramyl-tripeptide + N-Acetyl-D-glucosamine(anhydrous)N-Acetylmuramyl-tetrapeptide  (periplasm)

3. N-Acetyl-D-glucosamine(anhydrous)N-Acetylmuramyl-tripeptide amidase (periplasm) (AGM3PApp)
   N-Acetyl-D-glucosamine(anhydrous)N-Acetylmuramyl-tripeptide + H2O -> L-alanine-D-glutamate-meso-2,6-diaminoheptanedioate + N-Acetyl-D-glucosamine(anhydrous)N-Acetylmuramic acid  (periplasm)
   Genes: WP_083810422.1

4. Tripeptide (LalaDgluMdap) transport via ABC system (periplasm) (3PEPTabcpp)
   ATP [cytosol] + H2O [cytosol] + L-alanine-D-glutamate-meso-2,6-diaminoheptanedioate [periplasm] -> L-alanine-D-glutamate-meso-2,6-diaminoheptanedioate [cytosol] + ADP [cytosol] + H+ [cytosol] + Phosphate [cytosol]
   Genes: WP_013739804.1 and WP_013739805.1 and WP_013739806.1 and WP_013739807.1 and WP_013740192.1

5. L-alanyl-gamma-D-glutamyl-meso-diaminopimelate hydrolase (LADGMDH)
   L-alanine-D-glutamate-meso-2,6-diaminoheptanedioate + H2O -> Meso-2,6-Diaminoheptanedioate + L-alanine-D-glutamate  (cytosol)

6. L-alanyl-gamma-glutamate epimerase (ALAGLUE), EC 5.1.1.20
   L-alanine-D-glutamate <-> L-alanine-L-glutamate  (cytosol)

7. L-alanyl-gamma-L-glutamate peptidase (LALGP), EC 3.4.13.18
   L-alanine-L-glutamate + H2O -> L-Alanine + L-Glutamate  (cytosol)
   Genes: WP_013740442.1

8. UDP-N-acetylmuramate:L-alanyl-gamma-D-glutamyl-meso-diaminopimelate ligase (UM3PL)
   L-alanine-D-glutamate-meso-2,6-diaminoheptanedioate + ATP + UDP-N-acetylmuramate -> ADP + H+ + Phosphate + UDP-N-acetylmuramoyl-L-alanyl-D-gamma-glutamyl-meso-2,6-diaminopimelate  (cytosol)

9. GlcNAc-anhMurNAc transport in via proton symport (periplasm) (AGMt2pp)
   N-Acetyl-D-glucosamine(anhydrous)N-Acetylmuramic acid [periplasm] + H+ [periplasm] -> N-Acetyl-D-glucosamine(anhydrous)N-Acetylmuramic acid [cytosol] + H+ [cytosol]

10. N-Acetyl-D-glucosamine(anhydrous)N-Acetylmuramyl beta -1,4-N-acetylglucosaminidase (AGMH)
   N-Acetyl-D-glucosamine(anhydrous)N-Acetylmuramic acid + H2O -> N-Acetyl-D-glucosamine + 1,6-anhydrous-N-Acetylmuramate  (cytosol)
   Genes: WP_013740420.1

11. N-acetylglucosamine kinase (ACGAMK), EC 2.7.1.59
   N-Acetyl-D-glucosamine + ATP -> N-Acetyl-D-glucosamine 6-phosphate + ADP + H+  (cytosol)

12. 1,6-anhydrous-N-Acetylmuramate kinase (ANHMK)
   1,6-anhydrous-N-Acetylmuramate + ATP + H2O -> N-acetylmuramate 6-phosphate + ADP + H+  (cytosol)

13. GlcNAc-anhMurNAc tripeptide transport in via proton symport (periplasm) (AGM3Pt2pp)
   N-Acetyl-D-glucosamine(anhydrous)N-Acetylmuramyl-tripeptide [periplasm] + H+ [periplasm] -> N-Acetyl-D-glucosamine(anhydrous)N-Acetylmuramyl-tripeptide [cytosol] + H+ [cytosol]

14. N-Acetyl-D-glucosamine(anhydrous)N-Acetylmuramyl-tripeptide amidase (AGM3PA)
   N-Acetyl-D-glucosamine(anhydrous)N-Acetylmuramyl-tripeptide + H2O -> L-alanine-D-glutamate-meso-2,6-diaminoheptanedioate + N-Acetyl-D-glucosamine(anhydrous)N-Acetylmuramic acid  (cytosol)
   Genes: WP_083810422.1

15. N-Acetyl-D-glucosamine(anhydrous)N-Acetylmuramyl-tripeptide beta -1,4-N-acetylglucosaminidase (AGM3PH)
   N-Acetyl-D-glucosamine(anhydrous)N-Acetylmuramyl-tripeptide + H2O -> N-Acetyl-D-glucosamine + 1,6-anhydrous-N-Acetylmuramyl-tripeptide  (cytosol)
   Genes: WP_013740420.1

16. Anhydrous-N-Acetylmuramyl-tripeptide amidase (AM3PA)
   1,6-anhydrous-N-Acetylmuramyl-tripeptide + H2O -> L-alanine-D-glutamate-meso-2,6-diaminoheptanedioate + 1,6-anhydrous-N-Acetylmuramate  (cytosol)
   Genes: WP_083810422.1

17. N-Acetyl-D-glucosamine(anhydrous)N-Acetylmuramyl-tetrapeptide amidase (periplasm) (AGM4PApp)
   N-Acetyl-D-glucosamine(anhydrous)N-Acetylmuramyl-tetrapeptide + H2O -> L-alanine-D-glutamate-meso-2,6-diaminoheptanedioate-D-alanine + N-Acetyl-D-glucosamine(anhydrous)N-Acetylmuramic acid  (periplasm)
   Genes: WP_083810422.1

18. Tetrapeptide (LalaDgluMdapDala) transport via ABC system (periplasm) (4PEPTabcpp)
   ATP [cytosol] + H2O [cytosol] + L-alanine-D-glutamate-meso-2,6-diaminoheptanedioate-D-alanine [periplasm] -> L-alanine-D-glutamate-meso-2,6-diaminoheptanedioate-D-alanine [cytosol] + ADP [cytosol] + H+ [cytosol] + Phosphate [cytosol]
   Genes: (WP_013739804.1 and WP_013739805.1 and WP_013739806.1 and WP_013739807.1 and WP_013739809.1) or (WP_013739804.1 and WP_013739805.1 and WP_013739806.1 and WP_013739807.1 and WP_013740192.1)

19. Tetrapeptide L,D-carboxypeptidase (4PCP)
   L-alanine-D-glutamate-meso-2,6-diaminoheptanedioate-D-alanine + H2O -> L-alanine-D-glutamate-meso-2,6-diaminoheptanedioate + D-Alanine  (cytosol)

20. GlcNAc-anhMurNAc tetrapeptide transport in via proton symport (periplasm) (AGM4Pt2pp)
   N-Acetyl-D-glucosamine(anhydrous)N-Acetylmuramyl-tetrapeptide [periplasm] + H+ [periplasm] -> N-Acetyl-D-glucosamine(anhydrous)N-Acetylmuramyl-tetrapeptide [cytosol] + H+ [cytosol]

21. N-Acetyl-D-glucosamine(anhydrous)N-Acetylmuramyl-tetrapeptide amidase (AGM4PA)
   N-Acetyl-D-glucosamine(anhydrous)N-Acetylmuramyl-tetrapeptide + H2O -> L-alanine-D-glutamate-meso-2,6-diaminoheptanedioate-D-alanine + N-Acetyl-D-glucosamine(anhydrous)N-Acetylmuramic acid  (cytosol)
   Genes: WP_083810422.1

22. N-Acetyl-D-glucosamine(anhydrous)N-Acetylmuramyl-tetrapeptide beta -1,4-N-acetylglucosaminidase (AGM4PH)
   N-Acetyl-D-glucosamine(anhydrous)N-Acetylmuramyl-tetrapeptide + H2O -> N-Acetyl-D-glucosamine + 1,6-anhydrous-N-Acetylmuramyl-tetrapeptide  (cytosol)
   Genes: WP_013740420.1

23. Anhydrous-N-Acetylmuramyl-tetrapeptide amidase (AM4PA)
   1,6-anhydrous-N-Acetylmuramyl-tetrapeptide + H2O -> L-alanine-D-glutamate-meso-2,6-diaminoheptanedioate-D-alanine + 1,6-anhydrous-N-Acetylmuramate  (cytosol)
   Genes: WP_083810422.1